Porphyrin metabolism - Jonesia denitrificans
KEGG pathway jde00860
Organism: Jonesia denitrificans (Prokaryotes > Bacteria > Actinomycetota > Jonesia)
Projected from a reference pathway through KEGG orthologs, so not all of it need apply to this organism.
Class: Metabolism > Metabolism of cofactors and vitamins

Heme biosynthesis, bacteria, glutamyl-tRNA => coproporphyrin III => heme (module M00926, complete in this genome):
1) L-Glutamyl-tRNA(Glu) => (S)-4-Amino-5-oxopentanoate. L-Glutamyl-tRNA(Glu) + NADPH + H+ <=> (S)-4-Amino-5-oxopentanoate + tRNA(Glu) + NADP+ (R04109, EC 1.2.1.70). Catalysed by glutamyl-tRNA reductase: Jden_2484.
2) (S)-4-Amino-5-oxopentanoate => 5-Aminolevulinate. 5-Aminolevulinate <=> (S)-4-Amino-5-oxopentanoate (R02272, EC 5.4.3.8). Catalysed by glutamate-1-semialdehyde 2,1-aminomutase: Jden_2495.
3) 5-Aminolevulinate => Porphobilinogen. 2 5-Aminolevulinate <=> Porphobilinogen + 2 H2O (R00036, EC 4.2.1.24). Catalysed by porphobilinogen synthase: Jden_2494.
4) Porphobilinogen => Hydroxymethylbilane. 4 Porphobilinogen + H2O <=> Hydroxymethylbilane + 4 Ammonia (R00084, EC 2.5.1.61). Catalysed by hydroxymethylbilane synthase: Jden_2492.
5) Hydroxymethylbilane => Uroporphyrinogen III. Hydroxymethylbilane <=> Uroporphyrinogen III + H2O (R03165, EC 4.2.1.75). Catalysed by uroporphyrinogen-III synthase: Jden_2199, Jden_2493.
6) Uroporphyrinogen III => Coproporphyrinogen III. Uroporphyrinogen III <=> Coproporphyrinogen III + 4 CO2 (R03197, EC 4.1.1.37). Catalysed by uroporphyrinogen decarboxylase: Jden_2485.
7) Coproporphyrinogen III => Coproporphyrin III. Coproporphyrinogen III + 3 Oxygen <=> Coproporphyrin III + 3 Hydrogen peroxide (R04178, EC 1.3.3.15). Catalysed by protoporphyrinogen/coproporphyrinogen III oxidase: Jden_2486.
8) Coproporphyrin III => Fe-coproporphyrin III. Fe-coproporphyrin III + 2 H+ <=> Coproporphyrin III + Fe2+ (R11329, EC 4.99.1.9). Catalysed by protoporphyrin/coproporphyrin ferrochelatase: Jden_1886.
9) Fe-coproporphyrin III => Heme. Fe-coproporphyrin III + 2 Hydrogen peroxide <=> Heme + 2 CO2 + 4 H2O (R11522, EC 1.3.98.5). Catalysed by hydrogen peroxide-dependent heme synthase: Jden_1885.

Siroheme biosynthesis, glutamyl-tRNA => siroheme (module M00846, complete in this genome):
1) L-Glutamyl-tRNA(Glu) => (S)-4-Amino-5-oxopentanoate. Reaction R04109 (Jden_2484), as in step 1 of module M00926.
2) (S)-4-Amino-5-oxopentanoate => 5-Aminolevulinate. Reaction R02272 (Jden_2495), as in step 2 of module M00926.
3) 5-Aminolevulinate => Porphobilinogen. Reaction R00036 (Jden_2494), as in step 3 of module M00926.
4) Porphobilinogen => Hydroxymethylbilane. Reaction R00084 (Jden_2492), as in step 4 of module M00926.
5) Hydroxymethylbilane => Uroporphyrinogen III. Reaction R03165 (Jden_2199, Jden_2493), as in step 5 of module M00926.
6) Uroporphyrinogen III => Precorrin 2. 2 S-Adenosyl-L-methionine + Uroporphyrinogen III <=> 2 S-Adenosyl-L-homocysteine + Precorrin 2 (R03194, EC 2.1.1.107). Catalysed by uroporphyrin-III C-methyltransferase / precorrin-2 dehydrogenase / sirohydrochlorin ferrochelatase: Jden_0658; uroporphyrin-III C-methyltransferase: Jden_2200.
7) Precorrin 2 => Sirohydrochlorin. Precorrin 2 + NAD+ <=> Sirohydrochlorin + NADH + H+ (R03947, EC 1.3.1.76). Catalysed by uroporphyrin-III C-methyltransferase / precorrin-2 dehydrogenase / sirohydrochlorin ferrochelatase: Jden_0658.
8) Sirohydrochlorin => Siroheme. Siroheme + 2 H+ <=> Fe2+ + Sirohydrochlorin (R02864, EC 4.99.1.4). Catalysed by uroporphyrin-III C-methyltransferase / precorrin-2 dehydrogenase / sirohydrochlorin ferrochelatase: Jden_0658.

Heme biosynthesis, plants and bacteria, glutamate => heme (module M00121, partly present):
1) L-Glutamate => L-Glutamyl-tRNA(Glu). tRNA(Glu) + L-Glutamate + ATP <=> L-Glutamyl-tRNA(Glu) + Diphosphate + AMP (R05578, EC 6.1.1.17). Catalysed by glutamyl-tRNA synthetase: Jden_1688.
2) L-Glutamyl-tRNA(Glu) => (S)-4-Amino-5-oxopentanoate. Reaction R04109 (Jden_2484), as in step 1 of module M00926.
3) (S)-4-Amino-5-oxopentanoate => 5-Aminolevulinate. Reaction R02272 (Jden_2495), as in step 2 of module M00926.
4) 5-Aminolevulinate => Porphobilinogen. Reaction R00036 (Jden_2494), as in step 3 of module M00926.
5) Porphobilinogen => Hydroxymethylbilane. Reaction R00084 (Jden_2492), as in step 4 of module M00926.
6) Hydroxymethylbilane => Uroporphyrinogen III. Reaction R03165 (Jden_2199, Jden_2493), as in step 5 of module M00926.
7) Uroporphyrinogen III => Coproporphyrinogen III. Reaction R03197 (Jden_2485), as in step 6 of module M00926.
8) Coproporphyrinogen III => Protoporphyrinogen IX. Reaction R03220 or R06895. No gene is listed for this step.
9) Protoporphyrinogen IX => Protoporphyrin. Protoporphyrinogen IX + 3 Oxygen <=> Protoporphyrin + 3 Hydrogen peroxide (R03222, EC 1.3.3.4). Catalysed by protoporphyrinogen/coproporphyrinogen III oxidase: Jden_2486. Alternatively: Protoporphyrinogen IX + 3 Quinone <=> Protoporphyrin + 3 Hydroquinone (R09489, EC 1.3.5.3). Catalysed by menaquinone-dependent protoporphyrinogen oxidase: Jden_0573.
10) Protoporphyrin => Heme. Protoporphyrin + Fe2+ <=> Heme + 2 H+ (R00310, EC 4.98.1.1). Catalysed by protoporphyrin/coproporphyrin ferrochelatase: Jden_1886.

Further reactions:
- Fe-coproporphyrin III => Heme. Fe-coproporphyrin III + 2 S-Adenosyl-L-methionine <=> Heme + 2 CO2 + 2 5'-Deoxyadenosine + 2 L-Methionine (R12002, EC 1.3.98.6). Catalysed by AdoMet-dependent heme synthase: Jden_0047.
- Uroporphyrinogen I => Coproporphyrinogen I. Uroporphyrinogen I <=> Coproporphyrinogen I + 4 CO2 (R04972, EC 4.1.1.37). Catalysed by uroporphyrinogen decarboxylase: Jden_2485.
- Biliverdin => Bilirubin. Bilirubin + Oxidised coenzyme F420-(gamma-Glu)n <=> Biliverdin + Reduced coenzyme F420-(gamma-Glu)n (R12481, EC 1.3.98.-). Catalysed by F420H(2)-dependent biliverdin reductase: Jden_1087.
- Heme => Heme O. Heme + H2O + trans,trans-Farnesyl diphosphate <=> Heme O + Diphosphate (R07411, EC 2.5.1.141). Catalysed by heme o synthase: Jden_1265.
- Heme O => Heme A. Heme O + H2O + 2 Acceptor <=> Heme A + 2 Reduced acceptor (R07412, EC 1.17.99.9). Catalysed by heme a synthase: Jden_1135.

Modules complete in this genome:
- Siroheme biosynthesis, glutamyl-tRNA => siroheme (M00846)
- Heme biosynthesis, bacteria, glutamyl-tRNA => coproporphyrin III => heme (M00926)
